L-cysteine biosynthesis in Wenzhouxiangella marina

Class: Amino-acid biosynthesis. Proteins placed by automatic annotation (unreviewed entries).

Sub-pathway: L-cysteine from L-serine
Step 1 of 2. Genes: WM2015_1274 (A0A0K0XVE2)
  succinyl-CoA + L-serine = O-succinyl-L-serine + CoA [RHEA:52820]
